Lactobacillus kisonensis DSM 19906 = JCM 15041 (Tjmoutinho/Lactobacillus): Ascorbate and aldarate metabolism
Organism: Lentilactobacillus kisonensis DSM 19906 = JCM 15041
3 reactions and 4 genes.
The model file names no subsystems; reactions are grouped by the subsystem or pathway that their identifiers have in BiGG, VMH, KEGG or MetaCyc, so a group may be only a fragment of its pathway.

- D-Mucic acid -> H2O + 5-Dehydro-4-deoxy-D-glucarate in the cytosol. galactarate hydro-lyase (5-dehydro-4-deoxy-D-glucarate-forming) (EC 4.2.1.42), encoded by 1423766_._4_._peg_._2252.
- H2O + L-Ascorbate 6-phosphate -> 3-keto-L-gulonate-6-phosphate in the cytosol. L-ascorbate 6-phosphate lactonase (EC 3.1.1.-), encoded by 1423766_._4_._peg_._2155 or 1423766_._4_._peg_._2597.
- Phosphate + H+ + GDP-L-galactose <-> GDP + L-Galactose 1-phosphate in the cytosol. rxn07493 (EC 2.7.7.-, 2.7.7.69), encoded by 1423766_._4_._peg_._101.

Genes: 1423766_._4_._peg_._2252, 1423766_._4_._peg_._2155, 1423766_._4_._peg_._2597, 1423766_._4_._peg_._101